Tricarboxylic acid cycle in Desulfitobacterium chlororespirans DSM 11544

Class: Carbohydrate metabolism. Proteins placed by automatic annotation (unreviewed entries).

Sub-pathway: isocitrate from oxaloacetate
Step 1 of 2: citrate synthase (unknown stereospecificity) (EC 2.3.3.16); citrate (Si)-synthase (EC 2.3.3.1). Genes: SAMN02745215_04747 (A0A1M7UVE5)
  oxaloacetate + acetyl-CoA + H2O = citrate + CoA + H(+) [RHEA:16845]

Not placed at a step:
Other members. Genes: SAMN02745215_00721 (A0A1M7SEN6), SAMN02745215_01359 (A0A1M7SZT9), SAMN02745215_03743 (A0A1M7UGK6), SAMN02745215_04932 (A0A1M7UXD0)
